Organism: Hipposideros armiger. Proteins placed by automatic annotation (unreviewed entries).

Other members. Genes: PHKA1 (A0A8B7Q8N5), PHKB (A0A8B7RDF3), PHKA2 (A0A8B7T9D1)

Pathway: glycogen metabolism (glycan biosynthesis) in Hipposideros armiger.
